Path2Models BMID000000140964: Arginine and proline metabolism
Organism: Vitis vinifera
49 reactions and 63 genes.
The model assigns no subsystems; reactions are grouped by the KEGG pathway of their KEGG reaction, so a group may be only a fragment of its pathway. Arrows are two-way because the pipeline did not curate directions.

- H(+) + L-glutamine zwitterion + ADP + phosphate <=> NH4(+) + ATP + L-glutamate in the intracellular. L-Glutamate:ammonia ligase (ADP-forming) (EC 6.3.1.2), encoded by LOC100242605 or LOC100246404 or LOC100261413 or GS. KEGG R00253.
- H2O + NAD(+) + L-glutamate <=> H(+) + NADH(2-) + NH4(+) + 2-oxoglutarate in the intracellular. L-glutamate:NAD+ oxidoreductase (deaminating) (EC 1.4.1.2, 1.4.1.3, 1.4.1.4), encoded by GDHB or LOC100257914 or LOC100263048 or LOC100244689 or LOC100242364 or LOC100246868. KEGG R00243.
- H2O + NADP(+) + L-glutamate <=> H(+) + NH4(+) + 2-oxoglutarate + NADPH in the intracellular. L-Glutamate:NADP+ oxidoreductase (deaminating) (EC 1.4.1.13, 1.4.1.2, 1.4.1.3, 1.4.1.4), encoded by GDHB or LOC100257914 or LOC100263048 or LOC100244689 or LOC100242364 or LOC100246868. KEGG R00248.
- 2-oxoglutarate + N(2)-acetyl-L-ornithine zwitterion <=> 2-acetamido-5-oxopentanoate + L-glutamate in the intracellular. N2-Acetyl-L-ornithine:2-oxoglutarate aminotransferase (EC 2.6.1.11), encoded by LOC100242776 or LOC100264460. KEGG R02283.
- H(+) + N-acetyl-L-gamma-glutamyl phosphate(3-) + NADPH <=> 2-acetamido-5-oxopentanoate + NADP(+) + phosphate in the intracellular. N-acetyl-L-glutamate-5-semialdehyde:NADP+ 5-oxidoreductase (phosphrylating) (EC 1.2.1.38), encoded by LOC100255475. KEGG R03443.
- 2 H2O + (S)-1-pyrroline-5-carboxylate + NADP(+) <=> H(+) + NADPH + L-glutamate in the intracellular. (S)-1-pyrroline-5-carboxylate:NADP+ oxidoreductase (EC 1.5.1.12), encoded by LOC100251938. KEGG R00708.
- 2 H2O + (S)-1-pyrroline-5-carboxylate + NAD(+) <=> H(+) + NADH(2-) + L-glutamate in the intracellular. (S)-1-pyrroline-5-carboxylate:NAD+ oxidoreductase (EC 1.5.1.-, 1.5.1.12), encoded by LOC100251938. KEGG R00707.
- H(+) + CoA + N-acetyl-L-glutamate(2-) <=> acetyl-CoA(4-) + L-glutamate in the intracellular. acetyl-CoA:L-glutamate N-acetyltransferase (EC 2.1.4.1, 2.3.1.1), encoded by LOC100253362 or LOC100854039. KEGG R00259.
- L-ornithinium(1+) + N-acetyl-L-glutamate(2-) <=> N(2)-acetyl-L-ornithine zwitterion + L-glutamate in the intracellular. N2-Acetyl-L-ornithine:L-glutamate N-acetyltransferase (EC 2.3.1.35), encoded by LOC100253362 or LOC100252374 or LOC100260562. KEGG R02282.
- H2O + N(2)-acetyl-L-ornithine zwitterion <=> L-ornithinium(1+) + acetate in the intracellular. N2-Acetyl-L-ornithine amidohydrolase (EC 3.5.1.14, 3.5.1.16), encoded by LOC100260562 or LOC100252374 or LOC100253362. KEGG R00669.
- H(+) + L-citrulline zwitterion + phosphate <=> L-ornithinium(1+) + carbamoyl phosphate(2-) in the intracellular. Carbamoyl-phosphate:L-ornithine carbamoyltransferase (EC 2.1.3.3), encoded by LOC100243725. KEGG R01398.
- H2O + L-argininium(1+) <=> L-ornithinium(1+) + urea in the intracellular. L-Arginine amidinohydrolase (EC 3.5.3.1), encoded by LOC100245397. KEGG R00551.
- L-ornithinium(1+) + 2-oxoglutarate <=> L-glutamic 5-semialdehyde zwitterion + L-glutamate in the intracellular. L-Ornithine:2-oxo-acid aminotransferase (EC 2.6.1.13), encoded by LOC100233101. KEGG R00667.
- H2O + L-glutamic 5-semialdehyde zwitterion + NAD(+) <=> 2 H(+) + NADH(2-) + L-glutamate in the intracellular. L-Glutamate 5-semialdehyde:NAD+ oxidoreductase (EC 1.5.1.12), encoded by LOC100251938. KEGG R00245.
- 2-oxoglutarate + 4-hydroxy-L-glutamate(1-) <=> L-glutamate + D-4-hydroxy-2-oxoglutarate in the intracellular. L-erythro-4-hydroxyglutamate:2-oxoglutarate aminotransferase (EC 2.6.1.1, 2.6.1.23), encoded by LOC100242364 or LOC100243028 or LOC100254127 or LOC100256163 or LOC100268005. KEGG R05052.
- 4-hydroxy-L-glutamate(1-) + oxaloacetate <=> D-4-hydroxy-2-oxoglutarate + D-aspartate(1-) in the intracellular. D-Aspartate:2-oxoglutarate aminotransferase (EC 2.6.1.21), encoded by LOC100242364 or LOC100243028 or LOC100254127 or LOC100256163 or LOC100268005. KEGG R05053.
- ATP + L-glutamate <=> L-gamma-glutamyl phosphate(2-) + ADP in the intracellular. ATP:L-glutamate 5-phosphotransferase (EC 2.7.2.11), encoded by P5CS. KEGG R00239.
- H(+) + L-gamma-glutamyl phosphate(2-) + NADPH <=> L-glutamic 5-semialdehyde zwitterion + NADP(+) + phosphate in the intracellular. L-glutamate-5-semialdehyde:NADP+ 5-oxidoreductase (phosphorylating) (EC 1.2.1.41), encoded by P5CS. KEGG R03313.
- 2 H(+) + (S)-1-pyrroline-5-carboxylate + NADPH <=> L-proline + NADP(+) in the intracellular. L-Proline:NADP+ 5-oxidoreductase (EC 1.5.1.2), encoded by LOC100852984 or LOC100254983. KEGG R01251.
- H(+) + H(+) + NADPH + 1-pyrroline-3-hydroxy-5-carboxylate <=> NADP(+) + trans-4-hydroxy-L-proline zwitterion in the intracellular. trans-4-Hydroxy-L-proline:NADP+ 5-oxidoreductase (EC 1.5.1.12, 1.5.1.2), encoded by LOC100852984. KEGG R03293.
- CO(2) + succinate(2-) + trans-4-hydroxy-L-proline zwitterion <=> L-proline + 2-oxoglutarate + dioxygen in the intracellular. L-Proline,2-oxoglutarate:oxygen oxidoreductase (4-hydroxylating) (EC 1.14.11.-, 1.14.11.2, 1.14.11.29), encoded by LOC100241153 or LOC100242241 or LOC100244673 or LOC100245913 or LOC100252283 or LOC100252286 or LOC100256084. KEGG R01252.
- H(+) + dioxygen + NADPH + L-argininium(1+) <=> H(+) + N(omega)-hydroxyarginine + H2O + NADP(+) in the intracellular. L-Arginine,NADPH:oxygen oxidoreductase (N-(omega)-hydroxyarginine-forming) (EC 1.14.13.165, 1.14.13.39), encoded by LOC100265605. KEGG R00558.
- 2 H2O + NADP(+) + 1-pyrroline-3-hydroxy-5-carboxylate <=> H(+) + 4-hydroxy-L-glutamate(1-) + NADPH in the intracellular. L-1-Pyrroline-3-hydroxy-5-carboxylate:NADP+ oxidoreductase (EC 1.5.1.12), encoded by LOC100251938. KEGG R04445.
- 2 H2O + NAD(+) + 1-pyrroline-3-hydroxy-5-carboxylate <=> H(+) + NADH(2-) + 4-hydroxy-L-glutamate(1-) in the intracellular. L-1-Pyrroline-3-hydroxy-5-carboxylate:NAD+ oxidoreductase (EC 1.5.1.-, 1.5.1.12), encoded by LOC100251938. KEGG R04444.
- H2O + L-4-hydroxyglutamate semialdehyde + NAD(+) <=> 2 H(+) + NADH(2-) + 4-hydroxy-L-glutamate(1-) in the intracellular. L-erythro-4-Hydroxyglutamate:NAD+ oxidoreductase (EC 1.5.1.12, 1.5.99.8), encoded by LOC100251938 or LOC100254983. KEGG R05051.
- H(+) + H(+) + NADH(2-) + (S)-1-pyrroline-5-carboxylate <=> L-proline + NAD(+) in the intracellular. L-Proline:NAD+ 5-oxidoreductase (EC 1.5.1.2, 1.5.99.8), encoded by LOC100852984 or LOC100254983. KEGG R01248.
- H(+) + H(+) + NADH(2-) + 1-pyrroline-3-hydroxy-5-carboxylate <=> NAD(+) + trans-4-hydroxy-L-proline zwitterion in the intracellular. trans-4-Hydroxy-L-proline:NAD+ 5-oxidoreductase (EC 1.5.1.12, 1.5.1.2), encoded by LOC100852984. KEGG R03291.
- H(+) + FADH2 + 1-pyrroline-3-hydroxy-5-carboxylate <=> trans-4-hydroxy-L-proline zwitterion + FAD in the intracellular. trans-4-Hydroxy-L-proline:(acceptor) oxidoreductase (EC 1.5.-.-, 1.5.1.12, 1.5.99.8), encoded by LOC100852984. KEGG R03295.
- H2O + 4-ammoniobutanal + NAD(+) <=> 2 H(+) + NADH(2-) + 4-aminobutanoate in the intracellular. 4-aminobutanal:NAD+ 1-oxidoreductase (EC 1.2.1.-, 1.2.1.19, 1.2.1.3), encoded by LOC100247106 or LOC100248915 or LOC100252622 or LOC100253650 or LOC100259296 or LOC100261802 or LOC100262043 or LOC100266331 or LOC100267386. KEGG R02549.
- H2O + 4-ammoniobutanal + NADP(+) <=> 2 H(+) + 4-aminobutanoate + NADPH in the intracellular. 4-Aminobutyraldehyde:NAD+ oxidoreductase (EC 1.2.1.3), encoded by LOC100247106 or LOC100248915 or LOC100252622 or LOC100253650 or LOC100259296 or LOC100261802 or LOC100262043 or LOC100266331 or LOC100267386. KEGG R01986.
- 2 H(+) + NADH(2-) + 4-acetamidobutanoate <=> 4-acetamidobutanal + H2O + NAD(+) in the intracellular. N4-Acetylaminobutanal:NAD+ oxidoreductase (EC 1.2.1.3), encoded by LOC100247106 or LOC100248915 or LOC100252622 or LOC100253650 or LOC100259296 or LOC100261802 or LOC100262043 or LOC100266331 or LOC100267386. KEGG R05050.
- H(+) + AH2 + (S)-1-pyrroline-5-carboxylate <=> L-proline + an oxidized electron acceptor in the intracellular. L-proline:(acceptor) oxidoreductase (EC 1.5.99.8), encoded by LOC100254983 or LOC100852984. KEGG R01253.
- H2O + a peptide <=> L-proline + a peptide in the intracellular. R00135 (EC 3.4.11.5), encoded by LOC100242944. KEGG R00135.
- H(+) + 2 H2O + 2 L-citrulline zwitterion + 2 nitric oxide + NADP(+) <=> 2 H(+) + 2 N(omega)-hydroxyarginine + 2 dioxygen + NADPH in the intracellular. N-(omega)-Hydroxyarginine,NADPH:oxygen oxidoreductase (nitric-oxide-forming) (EC 1.14.13.165, 1.14.13.39), encoded by LOC100265605. KEGG R00111.
- 4 H2O + 2 L-citrulline zwitterion + 2 nitric oxide + 3 NADP(+) <=> H(+) + 4 dioxygen + 3 NADPH + 2 L-argininium(1+) in the intracellular. L-Arginine,NADPH:oxygen oxidoreductase (nitric-oxide-forming) (EC 1.14.13.165, 1.14.13.39), encoded by LOC100265605. KEGG R00557.
- L-argininium(1+) + fumarate(2-) <=> (N(omega)-L-arginino)succinate(1-) in the intracellular. 2-(Nomega-L-arginino)succinate arginine-lyase (fumarate-forming) (EC 4.3.2.1), encoded by LOC100262660. KEGG R01086.
- H(+) + diphosphate(3-) + AMP + (N(omega)-L-arginino)succinate(1-) <=> L-citrulline zwitterion + ATP + L-aspartate(1-) in the intracellular. L-Citrulline:L-aspartate ligase (AMP-forming) (EC 6.3.4.5), encoded by LOC100266261. KEGG R01954.
- H2O + N-acetyl-L-citrullinate <=> L-citrulline zwitterion + acetate in the intracellular. N-acetyl-L-citrulline amidohydrolase (EC 3.5.1.16, 3.5.1.-), encoded by LOC100252374. KEGG R09107.
- H2O + L-argininium(1+) <=> NH4(+) + L-citrulline zwitterion in the intracellular. L-Arginine iminohydrolase (EC 3.5.3.15, 3.5.3.6), encoded by LOC100265605. KEGG R00552.
- 2 H(+) + urea + H2O <=> CO(2) + 2 NH4(+) in the intracellular. Urea amidohydrolase (EC 3.5.1.5), encoded by LOC100263023. KEGG R00131.
- H(+) + S-adenosyl-L-methionine <=> CO(2) + S-adenosylmethioninaminium in the intracellular. S-adenosyl-L-methionine carboxy-lyase [(5-deoxy-5-adenosyl)(3-aminopropyl)methylsulfonium-forming] (EC 4.1.1.50), encoded by SAMDC or LOC104877289 or LOC100261356 or LOC100265287. KEGG R00178.
- H(+) + spermidine(3+) + 5'-S-methyl-5'-thioadenosine <=> putrescine + S-adenosylmethioninaminium in the intracellular. S-adenosylmethioninamine:putrescine 3-aminopropyltransferase (EC 2.5.1.16), encoded by LOC100232840 or LOC100242399 or LOC100243226 or LOC100257112 or LOC100258046. KEGG R01920.
- H(+) + 5'-S-methyl-5'-thioadenosine + spermine(4+) <=> spermidine(3+) + S-adenosylmethioninaminium in the intracellular. S-adenosylmethioninamine:spermidine 3-aminopropyltransferase (EC 2.5.1.16, 2.5.1.22), encoded by LOC100232840 or LOC100242399 or LOC100243226 or LOC100257112 or LOC100258046. KEGG R02869.
- 2 H(+) + N-carbamoylputrescinium(1+) + H2O <=> putrescine + CO(2) + NH4(+) in the intracellular. N-Carbamoylputrescine amidohydrolase (EC 3.5.1.53), encoded by LOC100260445. KEGG R01152.
- H(+) + L-argininium(1+) <=> CO(2) + agmatinium(2+) in the intracellular. L-arginine carboxy-lyase (agmatine-forming) (EC 4.1.1.19), encoded by LOC100233080. KEGG R00566.
- H2O + agmatinium(2+) <=> N-carbamoylputrescinium(1+) + NH4(+) in the intracellular. Agmatine iminohydrolase (EC 3.5.3.12), encoded by LOC100249038. KEGG R01416.
- H2O + L-glutamine zwitterion <=> NH4(+) + L-glutamate in the intracellular. L-Glutamine amidohydrolase (EC 1.4.1.13, 1.4.7.1, 3.5.1.2, 3.5.1.38, 4.3.3.6, 6.3.5.4, 6.3.5.5), encoded by LOC100242605 or LOC100246404 or LOC100261413 or GS. KEGG R00256.
- H(+) + L-ornithinium(1+) <=> putrescine + CO(2) in the intracellular. L-ornithine carboxy-lyase (putrescine-forming) (EC 4.1.1.17), encoded by LOC100232922. KEGG R00670.
- ATP + N-acetyl-L-glutamate(2-) <=> N-acetyl-L-gamma-glutamyl phosphate(3-) + ADP in the intracellular. ATP:N-acetyl-L-glutamate 5-phosphotransferase (EC 2.7.2.8), encoded by LOC100252493. KEGG R02649.